Carbohydrate-active enzymes of one genome, by CAZy family (JGI protein ids).
Glycoside Hydrolases (GH) in 17 proteins; GlycosylTransferases (GT) in 38 proteins; Auxiliary Activitys (AA) in 1 proteins; Carbohydrate-Binding Modules (CBM) in 12 proteins

GH13
  2853
  8299
GH13+CBM48+GH133
  156
GH16
  4584
GH17
  4103
GH19
  2258
GH27
  4511
  1595
GH31
  1419
GH36
  8275
GH63
  7649
GH77
  4064
GH81
  1535
GHnc
  997
GT1
  956
GT2
  3339
  5193
GT4
  2873
  95
  7643
GT5
  1801
GT8
  4566
GT22
  2146
GT27
  6564
  6738
  6505
  3287
GT27+CBM13
  1111
GT31
  7515
GT33
  3548
GT35
  4593
GT41
  3897
GT48
  3326
GT50
  4530
GT57
  6326
  4955
GT59
  6170
GT66
  3619
GT68
  3892
GT98
  6871
GTnc
  7014
  4323
  7403
  4157
  6532
  1966
  5438
  5060
  5610
  6412
AA3
  4891
CBM20
  5821
  286
  4588
  4973
CBM20+GT20
  1900
CBM32
  6144
CBM48
  6317
  4272
CBM48+GH13+GT4+GH13
  2136
CBMnc+GH13
  5111

This is Toxoplasma gondii ME49 (Toxgon1).